One subsystem of 2650158.4 (emmamglass/ProbioticsAndWomensHealth), a genome-scale metabolic model of Bacteroides luhongzhouii: 17 reactions and 19 genes.
The model file names no subsystems; reactions are grouped by the subsystem or pathway that their identifiers have in BiGG, VMH, KEGG or MetaCyc, so a group may be only a fragment of its pathway.
Gene identifiers with a prefix, such as ped:ING2D1G_0962, appear to be sequence matches in KEGG and can belong to other species.

1. Gtp 8,9-Hydrolase, EC 3.5.4.16
   GTP + H2O → Formamidopyrimidine nucleoside triphosphate + H+  (cytosol)
   Genes: ped:ING2D1G_0962 or wsu:WS2117 or bxy:BXY_30420

2. Formamidopyrimidine Nucleoside Triphosphate Amidohydrolase, EC 3.5.4.16
   H2O + Formamidopyrimidine nucleoside triphosphate ⇌ 2,5-Diaminopyrimidine nucleoside triphosphate + Formate + H+  (cytosol)
   Genes: ped:ING2D1G_0962 or wsu:WS2117 or bxy:BXY_30420

3. 2,5-Diaminopyrimidine Nucleoside Triphosphate Mutase, EC 3.5.4.16
   2,5-Diaminopyrimidine nucleoside triphosphate ⇌ 2,5-Diamino-6-(5'-triphosphoryl-3',4'-trihydroxy-2'-oxopentyl)- amino-4-oxopyrimidine  (cytosol)
   Genes: ped:ING2D1G_0962 or wsu:WS2117 or bxy:BXY_30420

4. 2-Amino-4-Hydroxy-6-(Erythro-1,2,3-Trihydroxypropyl) Dihydropteridine Triphosphate Hydrolase, EC 3.5.4.16
   2,5-Diamino-6-(5'-triphosphoryl-3',4'-trihydroxy-2'-oxopentyl)- amino-4-oxopyrimidine → 7,8-Dihydroneopterin 3'-triphosphate + H2O  (cytosol)
   Genes: ped:ING2D1G_0962 or wsu:WS2117 or bxy:BXY_30420

5. 2-Amino-4-Hydroxy-6-(Erythro-1,2,3-Trihydroxypropyl) Dihydropteridine Triphosphate Phosphohydrolase (Alkaline Optimum), EC 3.1.3.1
   3 H2O + 7,8-Dihydroneopterin 3'-triphosphate → Dihydroneopterin + 3 Phosphate + 2 H+  (cytosol)
   Genes: bxy:BXY_22530 or bxy:BXY_47680 or llm:llmg_1854 or bun:Bun01g_00700

6. Dihydroneopterin Aldolase, EC 4.1.2.25
   Dihydroneopterin ⇌ Glycolaldehyde + 6-hydroxymethyl dihydropterin  (cytosol)
   Genes: bcae:A4V03_13840

7. 2-amino-4-hydroxy-6-hydroxymethyldihydropteridine diphosphokinase, EC 2.7.6.3
   6-hydroxymethyl dihydropterin + ATP ⇌ 2-Amino-4-hydroxy-6-hydroxymethyl-7-8-dihydropteridinediphosphate + AMP + 2 H+  (cytosol)
   Genes: bxy:BXY_03250 or bxy:BXY_23540

8. (2-amino-4-hydroxy-7,8-dihydropteridin-6-yl)methyl-diphosphate:4-aminobenzoate 2-amino-4-hydroxydihydropteridine-6-methenyltransferase, EC 2.5.1.15
   ABEE + 2-Amino-4-hydroxy-6-hydroxymethyl-7-8-dihydropteridinediphosphate → PPi + Dihydropteroate  (cytosol)
   Genes: bxy:BXY_29640

9. 7,8-dihydrofolate synthetase, EC 6.3.2.12, 6.3.2.17
   Dihydropteroate + ATP + L-Glutamate → ADP + Phosphate + H+ + Dihydrofolate  (cytosol)
   Genes: bcae:A4V03_10900

10. 2-Amino-4-hydroxy-6-hydroxymethyl-7,8-dihydropteridine:4-, EC 2.5.1.15
   ABEE + 6-hydroxymethyl dihydropterin ⇌ H2O + Dihydropteroate  (cytosol)
   Genes: bxy:BXY_29640

11. 2-Amino-4-Hydroxy-6-(Erythro-1,2,3-Trihydroxypropyl) Dihydropteridine Triphosphate Lyase, EC 4.2.3.12
   7,8-Dihydroneopterin 3'-triphosphate ⇌ 6-Pyruvoyltetrahydropterin + Triphosphate  (cytosol)
   Genes: bxy:BXY_35630

12. 7,8-Dihydroneopterin 3'-Triphosphate Acetaldehyde-Lyase (6-Carboxy-5,6,7,8-Tetrahydropterin And Triphosphate-Forming), EC 4.1.2.50
   H2O + 7,8-Dihydroneopterin 3'-triphosphate ⇌ 2-amino-4-oxo-3,4,5,6,7,8-hexahydropteridine-6-carboxylate + H+ + Acetaldehyde + Triphosphate  (cytosol)
   Genes: bxy:BXY_35630

13. Molybdenum Cofactor Biosynthesis Protein 1, EC 4.1.99.18
   H2O + GTP → 8-amino-2,12,12-trihydroxy-4,4a,5a,6,9,10,11,11a,12,12a-decahydro-[1,3,2]dioxaphosphinino[4',5':5,6]pyrano[3,2-g]pteridine 2-oxide + PPi + H+  (cytosol)
   Genes: mtuh:I917_06110 or ntm:BTDUT50_10995

14. Aminodeoxychorismate Synthase, EC 2.6.1.85
   L-Glutamine + Chorismate ⇌ ADC + L-Glutamate  (cytosol)
   Genes: bcae:A4V03_08920

15. Tetrahydromethanopterin:Alpha-L-Glutamate Ligase (Adp-Forming), EC 6.3.2.33
   H4MPT + ATP + L-Glutamate → tetrahydrosarcinapterin + ADP + Phosphate + H+  (cytosol)
   Genes: mbu:Mbur_1276

16. Aminodeoxychorismate Lyase, EC 4.1.3.38
   ADC → ABEE + Pyruvate + H+  (cytosol)
   Genes: bcae:A4V03_08915

17. 7-carboxy-7-carbaguanine:ammonia ligase (ADP-forming), EC 6.3.4.20
   2-amino-4-oxo-4,7-dihydro-3H-pyrrolo[2,3-d]pyrimidine-5-carboxylate + ATP + NH3 → 7-Cyano-7-deazaguanine + H2O + ADP + Phosphate + H+  (cytosol)
   Genes: bxy:BXY_45940

Subsystem: Folate biosynthesis